A KEGG organism pathway
Organism: Sulfurimicrobium lacus skT11 (Prokaryotes > Bacteria > Betaproteobacteria > Sulfurimicrobium)
Derived from the reference map by orthology, which does not show that the pathway is active here.
Only part of this genome's gene assignments is listed here.

[Reactions]
- beta-Alanine => Pantothenate. ATP + (R)-Pantoate + beta-Alanine <=> AMP + Diphosphate + Pantothenate (R02473, EC 6.3.2.1). Catalysed by pantoate--beta-alanine ligase: panC (SKTS_15320).
- L-Aspartate => beta-Alanine. L-Aspartate <=> beta-Alanine + CO2 (R00489, EC 4.1.1.11). Catalysed by aspartate 1-decarboxylase: panD (SKTS_14910).

This pathway is beta-Alanine metabolism - Sulfurimicrobium lacus skT11.
KEGG pathway slac00410
Class: Metabolism > Metabolism of other amino acids
